# Photosynthesis > photophosphorylation > cyclic electron flow > PGR5-PGRL1 complex > component PGRL1

Organism: Brassica oleracea
Source: MapMan bin assignment (PLAZA 5.0)

Genes assigned to this bin (3):
- BolC7t45719H
- BolC3t15881H
- BolC1t01675H

Identifier: 1.1.6.1.2
Parent bin: Photosynthesis > photophosphorylation > cyclic electron flow > PGR5-PGRL1 complex
